Histidine metabolism - Ottowia testudinis
KEGG pathway otd00340
Organism: Ottowia testudinis (Prokaryotes > Bacteria > Betaproteobacteria > Ottowia)
Projected from a reference pathway through KEGG orthologs, so not all of it need apply to this organism.
Class: Metabolism > Amino acid metabolism

[Histidine biosynthesis, PRPP => histidine (module M00026, complete in this genome)]
Step 1: 5-Phospho-alpha-D-ribose 1-diphosphate <=> 1-(5-Phospho-D-ribosyl)-ATP. 1-(5-Phospho-D-ribosyl)-ATP + Diphosphate <=> ATP + 5-Phospho-alpha-D-ribose 1-diphosphate (R01071, EC 2.4.2.17). Catalysed by ATP phosphoribosyltransferase: J1M35_03920; ATP phosphoribosyltransferase regulatory subunit: J1M35_15660.
Step 2: 1-(5-Phospho-D-ribosyl)-ATP => Phosphoribosyl-AMP. 1-(5-Phospho-D-ribosyl)-ATP + H2O <=> Phosphoribosyl-AMP + Diphosphate (R04035, EC 3.6.1.31). Catalysed by phosphoribosyl-ATP pyrophosphohydrolase: J1M35_04025.
Step 3: Phosphoribosyl-AMP => 5-(5-Phospho-D-ribosylaminoformimino)-1-(5-phosphoribosyl)-imidazole-4-carboxamide. Phosphoribosyl-AMP + H2O <=> 5-(5-Phospho-D-ribosylaminoformimino)-1-(5-phosphoribosyl)-imidazole-4-carboxamide (R04037, EC 3.5.4.19). Catalysed by phosphoribosyl-AMP cyclohydrolase: hisI (J1M35_04020).
Step 4: 5-(5-Phospho-D-ribosylaminoformimino)-1-(5-phosphoribosyl)-imidazole-4-carboxamide <=> N-(5'-Phospho-D-1'-ribulosylformimino)-5-amino-1-(5''-phospho-D-ribosyl)-4-imidazolecarboxamide (R04640, EC 5.3.1.16). Catalysed by phosphoribosylformimino-5-aminoimidazole carboxamide ribotide isomerase: hisA (J1M35_03975).
Step 5: N-(5'-Phospho-D-1'-ribulosylformimino)-5-amino-1-(5''-phospho-D-ribosyl)-4-imidazolecarboxamide => D-erythro-1-(Imidazol-4-yl)glycerol 3-phosphate. N-(5'-Phospho-D-1'-ribulosylformimino)-5-amino-1-(5''-phospho-D-ribosyl)-4-imidazolecarboxamide + L-Glutamine <=> D-erythro-1-(Imidazol-4-yl)glycerol 3-phosphate + 1-(5'-Phosphoribosyl)-5-amino-4-imidazolecarboxamide + L-Glutamate (R04558, EC 4.3.2.10). Catalysed by imidazole glycerol-phosphate synthase subunit HisF: hisF (J1M35_04010); imidazole glycerol-phosphate synthase subunit HisH: hisH (J1M35_03970).
Step 6: D-erythro-1-(Imidazol-4-yl)glycerol 3-phosphate => 3-(Imidazol-4-yl)-2-oxopropyl phosphate. D-erythro-1-(Imidazol-4-yl)glycerol 3-phosphate <=> 3-(Imidazol-4-yl)-2-oxopropyl phosphate + H2O (R03457, EC 4.2.1.19). Catalysed by imidazoleglycerol-phosphate dehydratase: hisB (J1M35_03965).
Step 7: 3-(Imidazol-4-yl)-2-oxopropyl phosphate <=> L-Histidinol phosphate. L-Histidinol phosphate + 2-Oxoglutarate <=> 3-(Imidazol-4-yl)-2-oxopropyl phosphate + L-Glutamate (R03243, EC 2.6.1.9). Catalysed by histidinol-phosphate aminotransferase: J1M35_03960, J1M35_08250.
Step 8: L-Histidinol phosphate => L-Histidinol. L-Histidinol phosphate + H2O <=> L-Histidinol + Orthophosphate (R03013, EC 3.1.3.15). Catalysed by histidinol-phosphatase: J1M35_09420.
Step 9: L-Histidinol => L-Histidinal. L-Histidinol + NAD+ <=> L-Histidinal + NADH + H+ (R03012, EC 1.1.1.23). Catalysed by histidinol dehydrogenase: hisD (J1M35_03925).
Step 10: L-Histidinal => L-Histidine. L-Histidinal + H2O + NAD+ <=> L-Histidine + NADH + H+ (R01163, EC 1.1.1.23). Catalysed by histidinol dehydrogenase: hisD.

[Histidine degradation, histidine => N-formiminoglutamate => glutamate (module M00045, complete in this genome)]
Step 1: L-Histidine => Urocanate. L-Histidine <=> Urocanate + Ammonia (R01168, EC 4.3.1.3). Catalysed by histidine ammonia-lyase: hutH (J1M35_01980).
Step 2: Urocanate => 4-Imidazolone-5-propanoate. 4-Imidazolone-5-propanoate <=> Urocanate + H2O (R02914, EC 4.2.1.49). Catalysed by urocanate hydratase: J1M35_01985.
Step 3: 4-Imidazolone-5-propanoate => N-Formimino-L-glutamate. 4-Imidazolone-5-propanoate + H2O <=> N-Formimino-L-glutamate (R02288, EC 3.5.2.7). Catalysed by imidazolonepropionase: J1M35_02020.
Step 4: N-Formimino-L-glutamate => N-Formyl-L-glutamate. N-Formimino-L-glutamate + H2O <=> N-Formyl-L-glutamate + Ammonia (R02286, EC 3.5.3.13). Catalysed by formimidoylglutamate deiminase: J1M35_02025.
Step 5: N-Formyl-L-glutamate => L-Glutamate. N-Formyl-L-glutamate + H2O <=> Formate + L-Glutamate (R00525, EC 3.5.1.68). Catalysed by N-formylglutamate deformylase: hutG (J1M35_02050).

[Further reactions]
  L-Glutamate + L-Cysteine => gamma-L-Glutamyl-L-cysteine. ATP + L-Glutamate + L-Cysteine <=> ADP + Orthophosphate + gamma-L-Glutamyl-L-cysteine (R00894, EC 6.3.2.2). Catalysed by glutamate---cysteine ligase: gshA (J1M35_02560), J1M35_13120.
  Imidazole-4-acetaldehyde => Imidazole-4-acetate. Imidazole-4-acetaldehyde + NAD+ + H2O <=> Imidazole-4-acetate + NADH + H+ (R04065, EC 1.2.1.3). Catalysed by aldehyde dehydrogenase (NAD+): J1M35_13685.

[Modules complete in this genome]
  Histidine biosynthesis, PRPP => histidine (M00026)
  Histidine degradation, histidine => N-formiminoglutamate => glutamate (M00045)
